Valine, leucine, and isoleucine metabolism in Bacillus firmus DS1
Subsystem of AGORA2 Bacillus firmus DS1, a genome-scale metabolic model of Bacillus firmus DS1, version 2.01. It holds 39 reactions and 46 genes.

- (R)-2,3-Dihydroxy-3-methylpentanoate + Nicotinamide adenine dinucleotide phosphate <-> (R)-3-Hydroxy-3-methyl-2-oxopentanoate + proton + Nicotinamide adenine dinucleotide phosphate - reduced in the cytosol. (R)-2,3-Dihydroxy-3-methylpentanoate:NADP+ oxidoreductase (EC 1.1.1.86), encoded by g.209412.CDS.4101 or g.209412.CDS.4101.
- (S)-2-Aceto-2-hydroxybutanoate <-> (R)-3-Hydroxy-3-methyl-2-oxopentanoate in the cytosol. (S)-2-Aceto-2-hydroxybutanoate isomerase (EC 1.1.1.86, 5.4.99.3), encoded by g.209412.CDS.4101 or g.209412.CDS.4101.
- 2-methylbutanoyl-CoA(4-) + dihydrolipoamide <-> S-(2-Methylbutanoyl)-dihydrolipoamide + Coenzyme A in the cytosol. (S)-2-methylbutanoyl-CoA:enzyme N6-(dihydrolipoyl)lysine S-(2-methylbutanoyl)transferase (EC 2.3.1.168), encoded by g.209412.CDS.4843 or g.209412.CDS.1911.
- dihydrolipoamide + Isovaleryl-CoA <-> S-(2-Methylbutanoyl)-dihydrolipoamide + Coenzyme A in the cytosol. 3-methylbutanoyl-CoA:enzyme N6-(dihydrolipoyl)lysine (EC 2.3.1.168), encoded by g.209412.CDS.4843 or g.209412.CDS.1911.
- 2-Methyl-1-hydroxybutyl-TPP + lipoamide <-> S-(2-Methylbutanoyl)-dihydrolipoamide + Thiamine diphosphate in the cytosol. LPAMMBT2 (EC 1.2.4.4), encoded by (g.209412.CDS.2842 or g.209412.CDS.4560) and (g.209412.CDS.4436 or g.209412.CDS.2626).
- 3-methyl-2-oxobutanoate + proton + Thiamine diphosphate -> 2-Methyl-1-hydroxypropyl-TPP + Carbon dioxide in the cytosol. Branched-chain alpha-keto acid dehydrogenase, E1 component, beta subunit (EC 1.2.4.4), encoded by (g.209412.CDS.4436 or g.209412.CDS.2626) and (g.209412.CDS.4560 or g.209412.CDS.2842).
- 2-Methyl-1-hydroxypropyl-TPP + lipoamide <-> S-(2-Methylpropanoyl)-dihydrolipoamide + Thiamine diphosphate in the cytosol. LPAMMPT (EC 1.2.4.4), encoded by (g.209412.CDS.2626 or g.209412.CDS.4436) and (g.209412.CDS.2842 or g.209412.CDS.4560).
- dihydrolipoamide + isobutyryl-CoA(4-) <-> S-(2-Methylpropanoyl)-dihydrolipoamide + Coenzyme A in the cytosol. 2-methylpropanoyl-coa[c]:enzyme N6-(dihydrolipoyl)lysine (EC 2.3.1.168), encoded by g.209412.CDS.1911 or g.209412.CDS.4843.
- 3-methyl-2-oxopentanoate + proton + Thiamine diphosphate -> 2-Methyl-1-hydroxybutyl-TPP + Carbon dioxide in the cytosol. 3 methyl 2 oxopentanoate decarboxylase (EC 1.2.4.4), encoded by (g.209412.CDS.2626 or g.209412.CDS.4436) and (g.209412.CDS.2842 or g.209412.CDS.4560).
- 4-methyl-2-oxopentanoate + proton + Thiamine diphosphate -> 3-Methyl-1-hydroxybutyl-TPP + Carbon dioxide in the cytosol. 4-methyl-2-oxopentanoate decarboxylase (EC 1.2.4.4), encoded by (g.209412.CDS.2626 or g.209412.CDS.4436) and (g.209412.CDS.2842 or g.209412.CDS.4560).
- 3-Methyl-1-hydroxybutyl-TPP + lipoamide <-> S-(3-Methylbutanoyl)-dihydrolipoamide + Thiamine diphosphate in the cytosol. LPAMMBT (EC 1.2.4.4), encoded by (g.209412.CDS.2626 or g.209412.CDS.4436) and (g.209412.CDS.2842 or g.209412.CDS.4560).
- 2-Oxobutanoate + Hydroxy ethyl Thiamin diphosphate <-> (S)-2-Aceto-2-hydroxybutanoate + Thiamine diphosphate in the cytosol. (S)-2-Aceto-2-hydroxybutanoate pyruvate-lyase (carboxylating) (EC 2.2.1.6), encoded by g.209412.CDS.2281 and g.209412.CDS.2362.
- proton + Pyruvate + Thiamine diphosphate -> Carbon dioxide + Hydroxy ethyl Thiamin diphosphate in the cytosol. pyruvatethiamin diphosphate acetaldehydetransferase (EC 2.2.1.6), encoded by (g.209412.CDS.2281 and g.209412.CDS.2362) or (g.209412.CDS.1268 and g.209412.CDS.1367).
- (S)-2-Acetolactate + Thiamine diphosphate <-> Hydroxy ethyl Thiamin diphosphate + Pyruvate in the cytosol. 2-Acetolactate pyruvate-lyase (carboxylating) (EC 2.2.1.6), encoded by g.209412.CDS.2281 and g.209412.CDS.2362.
- S-Acetyldihydrolipoamide + Thiamine diphosphate -> Hydroxy ethyl Thiamin diphosphate + lipoamide in the cytosol. Lipoamide synthase (EC 1.2.4.1), encoded by g.209412.CDS.1367 and g.209412.CDS.1268.
- 2 2-methylbutanoyl-CoA(4-) + O2 -> 2 2-methylcrotonoyl-CoA(4-) + 2 Water in the cytosol. (S)-2-methylbutanoyl-CoA:oxygen 2,3-oxidoreductase (EC 1.3.8.1), encoded by g.209412.CDS.3003 or (g.209412.CDS.4873 or g.209412.CDS.1361 or g.209412.CDS.1308 or g.209412.CDS.2531 or g.209412.CDS.2464 or g.209412.CDS.769 or g.209412.CDS.1161).
- 2 isobutyryl-CoA(4-) + O2 -> 2 2-Methylprop-2-enoyl-CoA + 2 Water in the cytosol. acyl-CoA dehydrogenase (Isobutiryl-CoA) (EC 1.3.8.1), encoded by g.209412.CDS.1308 or g.209412.CDS.4873 or g.209412.CDS.1361 or g.209412.CDS.2464 or g.209412.CDS.769 or g.209412.CDS.1161 or g.209412.CDS.2531.
- (R)-2,3-Dihydroxy-3-methylbutanoate -> 3-methyl-2-oxobutanoate + Water in the cytosol. dihydroxy-acid dehydratase (2,3-dihydroxy-3-methylbutanoate) (EC 4.2.1.9), encoded by g.209412.CDS.3144.
- 3-Carboxy-3-hydroxy-4-methylpentanoate + Coenzyme A + proton <-> 3-methyl-2-oxobutanoate + Acetyl-CoA + Water in the cytosol. 3-methyl-2-oxobutanoate synthase (EC 2.3.3.13, 4.1.3.12), encoded by g.209412.CDS.4249.
- Water + Nicotinamide adenine dinucleotide + L-valine <-> 3-methyl-2-oxobutanoate + proton + Nicotinamide adenine dinucleotide - reduced + Ammonium in the cytosol. Valine dehydrogenase (NAD+) (EC 1.4.1.23), encoded by g.209412.CDS.2376.
- 2-Oxoglutarate + L-valine <-> 3-methyl-2-oxobutanoate + L-glutamate in the cytosol. Valine Transaminase (EC 2.6.1.42, 2.6.1.6), encoded by g.209412.CDS.3413.
- 2-Oxoglutarate + L-isoleucine <-> 3-methyl-2-oxopentanoate + L-glutamate in the cytosol. Isoleucine Transaminase (EC 2.6.1.42), encoded by g.209412.CDS.3413.
- 2-Oxoglutarate + L-leucine <-> 4-methyl-2-oxopentanoate + L-glutamate in the cytosol. Leucine Transaminase (EC 2.6.1.42, 2.6.1.6, 2.6.1.67), encoded by g.209412.CDS.3413.
- (R)-2,3-Dihydroxy-3-methylpentanoate -> 3-methyl-2-oxopentanoate + Water in the cytosol. Dihydroxy-acid dehydratase (2,3-dihydroxy-3-methylpentanoate) (EC 4.2.1.9), encoded by g.209412.CDS.3144.
- 3-hydroxy-2-methylpropanoate + Nicotinamide adenine dinucleotide -> 2-methyl-3-oxopropanoate + proton + Nicotinamide adenine dinucleotide - reduced in the cytosol. 3 hydroxyisobutyrate dehydrogenase (EC 1.1.1.31), encoded by (g.209412.CDS.3486 or g.209412.CDS.342) or (g.209412.CDS.2411 or g.209412.CDS.2186 or g.209412.CDS.4479 or g.209412.CDS.1870) or (g.209412.CDS.3486 or g.209412.CDS.342).
- 2-methyl-3-oxopropanoate + Coenzyme A + Nicotinamide adenine dinucleotide -> Carbon dioxide + Nicotinamide adenine dinucleotide - reduced + Propanoyl-CoA in the cytosol. methylmalonate-semialdehyde dehydrogenase (EC 1.2.1.27), encoded by g.209412.CDS.1655.
- 3-Carboxy-2-hydroxy-4-methylpentanoate + Nicotinamide adenine dinucleotide <-> 3-Carboxy-4-methyl-2-oxopentanoate + proton + Nicotinamide adenine dinucleotide - reduced in the cytosol. 3-isopropylmalate dehydrogenase (EC 1.1.1.85), encoded by g.209412.CDS.4001 or g.209412.CDS.4001.
- 3-Carboxy-4-methyl-2-oxopentanoate + proton -> 4-methyl-2-oxopentanoate + Carbon dioxide in the cytosol. 2-Oxo-4-methyl-3-carboxypentanoate decarboxylation (EC 1.1.1.85), encoded by g.209412.CDS.4001.
- 3-Carboxy-2-hydroxy-4-methylpentanoate <-> 2-Isopropylmaleate + Water in the cytosol. 3-isopropylmalate dehydratase (EC 4.2.1.33), encoded by (g.209412.CDS.4781 or g.209412.CDS.2058) or (g.209412.CDS.4145 or g.209412.CDS.2823 or g.209412.CDS.2579) or ((g.209412.CDS.4781 or g.209412.CDS.2058) and (g.209412.CDS.4145 or g.209412.CDS.2823 or g.209412.CDS.2579)).
- 2-Isopropylmaleate + Water <-> 3-Carboxy-3-hydroxy-4-methylpentanoate in the cytosol. 2-isopropylmalate hydratase (EC 4.2.1.33), encoded by (g.209412.CDS.4781 or g.209412.CDS.2058) or (g.209412.CDS.2823 or g.209412.CDS.2579 or g.209412.CDS.4145) or ((g.209412.CDS.2058 or g.209412.CDS.4781) and (g.209412.CDS.2579 or g.209412.CDS.2823 or g.209412.CDS.4145)).
- (R)-2,3-Dihydroxy-3-methylbutanoate + Nicotinamide adenine dinucleotide phosphate <-> (S)-2-Acetolactate + proton + Nicotinamide adenine dinucleotide phosphate - reduced in the cytosol. ketol-acid reductoisomerase (2,3-dihydroxy-3-methylbutanoate) (EC 1.1.1.86), encoded by g.209412.CDS.4101 or g.209412.CDS.4101.
- (S)-2-Acetolactate <-> 2-Oxo-3-hydroxyisovalerate in the cytosol. (S)-2-Acetolactate isomerase (EC 5.4.99.3, 1.1.1.86), encoded by g.209412.CDS.4101.
- (R)-2,3-Dihydroxy-3-methylbutanoate + Nicotinamide adenine dinucleotide phosphate <-> 2-Oxo-3-hydroxyisovalerate + proton + Nicotinamide adenine dinucleotide phosphate - reduced in the cytosol. ketol-acid reductoisomerase (2,3-dihydroxy-3-methylbutanoate) (EC 1.1.1.86), encoded by g.209412.CDS.4101 or g.209412.CDS.4101.
- Water + L-leucine + Nicotinamide adenine dinucleotide -> 4-methyl-2-oxopentanoate + proton + Nicotinamide adenine dinucleotide - reduced + Ammonium in the cytosol. L-leucine:NAD+ oxidoreductase(deaminating) irreversible, encoded by g.209412.CDS.2376.
- Water + L-isoleucine + Nicotinamide adenine dinucleotide -> 3-methyl-2-oxopentanoate + proton + Nicotinamide adenine dinucleotide - reduced + Ammonium in the cytosol. ile-L[c]:nad[c]+ oxidoreductase(deaminating) irreversible, encoded by g.209412.CDS.2376.
- 2-methylacetoacetyl-CoA(4-) + Coenzyme A -> Acetyl-CoA + Propanoyl-CoA in the cytosol. 2-Methylacetyl-CoA thiolase (EC 2.3.1.16), encoded by g.209412.CDS.936 or (g.209412.CDS.2708 or g.209412.CDS.733 or g.209412.CDS.2081 or g.209412.CDS.1908 or g.209412.CDS.4298 or g.209412.CDS.1731).
- 3-methylbut-2-enoyl-CoA(4-) + ATP + Bicarbonate <-> trans-3-methylglutaconyl-CoA(5-) + ADP + proton + hydrogenphosphate in the cytosol. Methylcrotonyl-CoA carboxylase (EC 6.4.1.4), encoded by g.209412.CDS.1360 and unknown gene.
- Coenzyme A + 3-oxopropanoate + Nicotinamide adenine dinucleotide -> Acetyl-CoA + Carbon dioxide + Nicotinamide adenine dinucleotide - reduced in the cytosol. methylmalonate-semialdehyde dehydrogenase (malonic semialdehyde) (EC 1.2.1.27), encoded by g.209412.CDS.1655.
- Acetoacetate + Succinyl-CoA -> Acetoacetyl-CoA + Succinate in the cytosol. 3-oxoacid CoA-transferase (Succinyl-CoA: acetoacetate) (EC 2.8.3.5), encoded by g.209412.CDS.2000 or g.209412.CDS.2811.

Genes: g.209412.CDS.4101, g.209412.CDS.4843, g.209412.CDS.1911, g.209412.CDS.4436, g.209412.CDS.2626, g.209412.CDS.4560, g.209412.CDS.2842, g.209412.CDS.4249, g.209412.CDS.2281, g.209412.CDS.2362, g.209412.CDS.1268, g.209412.CDS.1367, g.209412.CDS.3003, g.209412.CDS.4873, g.209412.CDS.1361, g.209412.CDS.1308, g.209412.CDS.2531, g.209412.CDS.2464, g.209412.CDS.769, g.209412.CDS.1161, g.209412.CDS.3144, g.209412.CDS.3486, g.209412.CDS.342, g.209412.CDS.2411, g.209412.CDS.2186, g.209412.CDS.4479, g.209412.CDS.1870, g.209412.CDS.3413, g.209412.CDS.4001, g.209412.CDS.4781, g.209412.CDS.2058, g.209412.CDS.4145, g.209412.CDS.2823, g.209412.CDS.2579, g.209412.CDS.2376, g.209412.CDS.936, g.209412.CDS.2708, g.209412.CDS.733, g.209412.CDS.2081, g.209412.CDS.1908, g.209412.CDS.4298, g.209412.CDS.1731, g.209412.CDS.1360, g.209412.CDS.1655, g.209412.CDS.2000, g.209412.CDS.2811